# miR-335-5p (seed CAAGAGC)

Organism: Mus musculus
Source: TargetScanHuman 8.0
Method: default predictions from seed matches in 3' UTRs; a lower score predicts stronger repression; sites lie in this species' sequence aligned to the human 3' UTR, and genes are matched by the human symbol

Members: mmu-miR-335-5p UCAAGAGCAAUAACGAAAAAUGU

Cumulative weighted context++ score -0.4 or lower (12):
- Med6 (mediator complex subunit 6)
- Ehd1 (EH-domain containing 1)
- Prss46 (serine protease 46)
- Hand1 (heart and neural crest derivatives expressed 1)
- ZNF286B
- Hoxd8 (homeobox D8)
- ZNF500
- Ubl4a (ubiquitin-like 4A)
- RP11-204N11.1
- Hells (helicase, lymphoid specific)
- Fkbp1b (FK506 binding protein 1b)
- Srek1ip1 (splicing regulatory glutamine/lysine-rich protein 1interacting protein 1)

Score from -0.4 to -0.2 (45):
Gzf1 Ifitm10 Evi5 Ptpra Sorcs1 Zmpste24 Ppp6c Zfp654 Clock C3orf70 Aptx Glyr1 Isl1 Rasa1 Kdm4c Kat7 Stard7 Atxn3 Sun2 Acer3 Klhl28 Psd3 AL163636.6 Sephs1 Dcaf10
Max C6orf211 Crim1 Vangl2 Ahsg Snip1 Nrxn1 Ube2g1 Klhl15 Dock4 Rprm Calu Stim2 Prkaa2 Maob Rnf141 Mtdh Rab11b Hnrnpr KIAA2018

Score weaker than -0.2, or not scored (152):
Acvr1c, Adam19, Adcy3, Adcy5, Ahcyl2, Ahsa2, Alpk3, Arhgap18, Arhgap32, Arih1, Arpc5l, Atp1b1, Bcl2l2, Bpifb2, Brsk2, Cables2, Cbx8, Cdh11, Cdk13, Celf3, Cep350, Cers5, Chfr, Clgn, Cnih4,
Cnnm2, Crkl, Crnkl1, Crtap, Daam1, Dclre1b, Dcun1d3, Dcx, Dok6, Dynlt5, Ebf4, Eef2k, Efnb1, Eif2b3, Elf4, Elfn2, Enpep, Ess2, F13a1, Fam107b, Fam131b, Fam168a, Fam78a, Fanca, Fat3,
Fmn1, Fmr1, Frk, Gabrb1, Gpr37l1, Gpr75, Gspt1, Gxylt2, Hcfc2, Hgf, Hic2, Hoxd12, Hpcal4, Il17rd, Kdelr1, Kdelr2, Kdm2b, Kmt5a, Lancl3, Lcor, Liph, Lrrc8c, Map3k2, Mboat2, Med21,
Med9, Mettl8, Mfge8, Mllt3, Mllt6, Mlx, Mospd1, Mplkip, Mtcl3, Muc19, Myo1d, Naa25, Naa50, Nabp1, Nckap5, Nipa2, Npas4, Nr4a3, Nucks1, Nup85, Onecut2, Opn1mw, OPN1MW2, Pcnx1, Pgf,
Pias4, Pip4p2, Plekha8, Plxdc2, Polr3h, Ppp1r3a, Prdm10, Prkaca, Prkd1, Prpf38b, Psmb2, Rab3c, Rbfox2, Retreg3, Rlim, Rock1, Rps9, Rsrc2, Rybp, Scimp, Scrt1, Senp2, Septin7, SETD9, Sgms2,
Sh3bp5, Slc45a3, Slc45a4, Slit3, Sp1, Sptssa, Srcap, Srsf10, Synrg, Taco1, Tasor, Tfdp2, Tpr, Trim13, Trim67, Usp6nl, Vapa, Vav2, Wapl, Wt1, Wwc1, Zbtb10, Zbtb8b, Zdhhc8, Zeb2,
Zfp592, Zranb1
